Sulfur metabolism - Leptospira santarosai
KEGG pathway lst00920
Organism: Leptospira santarosai (Prokaryotes > Bacteria > Spirochaetota > Leptospira)
Derived from the reference map by orthology, which does not show that the pathway is active here.
Class: Metabolism > Energy metabolism

Sulfur is an essential element for life and the metabolism of organic sulfur compounds plays an important role in the global sulfur cycle. Sulfur occurs in various oxidation states ranging from +6 in sulfate to -2 in sulfide (H2S). Sulfate reduction can occur in both an energy consuming assimilatory pathway and an energy producing dissimilatory pathway. The assimilatory pathway, which is found in a wide range of organisms, produces reduced sulfur compounds for the biosynthesis of S-containing amino acids and does not lead to direct excretion of sulfide. In the dissimilatory pathway, which is restricted to obligatory anaerobic bacterial and archaeal lineages, sulfate (or sulfur) is the terminal electron acceptor of the respiratory chain producing large quantities of inorganic sulfide. Both pathways start from the activation of sulfate by reaction with ATP to form adenylyl sulfate (APS). In the assimilatory pathway APS is converted to 3'-phosphoadenylyl sulfate (PAPS) and then reduced to sulfite, and sulfite is further reduced to sulfide by the assimilatory sulfite reductase. In the dissimilatory pathway APS is directly reduced to sulfite, and sulfite is further reduced to sulfide by the dissimilatory sulfite reductase. The capacity for oxidation of sulfur is quite widespread among bacteria and archaea, comprising phototrophs and chemolithoautotrophs. The SOX (sulfur-oxidation) system is a well-known sulfur oxidation pathway and is found in both photosynthetic and non-photosynthetic sulfur-oxidizing bacteria. Green sulfur bacteria and purple sulfur bacteria carry out anoxygenic photosynthesis with reduced sulfur compounds such as sulfide and elemental sulfur, as well as thiosulfate (in some species with the SOX system), as the electron donor for photoautotrophic growth. In some chemolithoautotrophic sulfur oxidizers (such as Thiobacillus denitrificans), it has been suggested that dissimilatory sulfur reduction enzymes operate in the reverse direction, forming a sulfur oxidation pathway from sulfite to APS and then to sulfate.

Cysteine biosynthesis, serine => cysteine (module M00021, complete in this genome)
1) L-Serine => O-Acetyl-L-serine. L-Serine + Acetyl-CoA <=> O-Acetyl-L-serine + CoA (R00586, EC 2.3.1.30). Catalysed by serine O-acetyltransferase: LSS_14406.
2) O-Acetyl-L-serine + Hydrogen sulfide => L-Cysteine. O-Acetyl-L-serine + Hydrogen sulfide <=> L-Cysteine + Acetate (R00897, EC 2.5.1.47). Catalysed by cysteine synthase: LSS_09284, LSS_17030, LSS_19203.

Assimilatory sulfate reduction, sulfate => H2S (module M00176, partly present)
1) Sulfate <=> Adenylyl sulfate. ATP + Sulfate <=> Diphosphate + Adenylyl sulfate (R00529, EC 2.7.7.4). Catalysed by sulfate adenylyltransferase subunit 1: LSS_08244; sulfate adenylyltransferase subunit 2: LSS_08249.
2) Adenylyl sulfate => 3'-Phosphoadenylyl sulfate. Reaction R00509. No gene is listed for this step.
3) 3'-Phosphoadenylyl sulfate => Sulfite. Thioredoxin + 3'-Phosphoadenylyl sulfate <=> Thioredoxin disulfide + Sulfite + Adenosine 3',5'-bisphosphate (R02021, EC 1.8.4.8). Catalysed by phosphoadenosine phosphosulfate reductase: LSS_08254.
4) Sulfite <=> Hydrogen sulfide. Hydrogen sulfide + 6 Oxidized ferredoxin + 3 H2O <=> Sulfite + 6 Reduced ferredoxin + 6 H+ (R00859, EC 1.8.7.1). Catalysed by sulfite reductase (ferredoxin): LSS_08229.

Further reactions
O-Succinyl-L-homoserine + Hydrogen sulfide => Succinate + L-Homocysteine. O-Succinyl-L-homoserine + Hydrogen sulfide <=> L-Homocysteine + Succinate (R01288, EC 2.5.1.48). Catalysed by cystathionine gamma-synthase: LSS_18019.
Thiosulfate => Sulfite. Thiosulfate + Cyanide ion <=> Sulfite + Thiocyanate (R01931, EC 2.8.1.1). Catalysed by thiosulfate/3-mercaptopyruvate sulfurtransferase: LSS_01822.
L-Homoserine => O-Succinyl-L-homoserine. Succinyl-CoA + L-Homoserine <=> CoA + O-Succinyl-L-homoserine (R01777, EC 2.3.1.46). Catalysed by homoserine O-acetyltransferase/O-succinyltransferase: LSS_09104.

Other genes on the map
LSS_10658: sulfate transporter subunit [K23163]
LSS_13844: sulfate transporter subunit [K23163]
LSS_13849: sulfate/thiosulfate transporter subunit [K02046]
cysW (LSS_13854): sulfate/thiosulfate transporter permease subunit [K02047]
LSS_13859: sulfate ABC transporter ATP-binding protein [K02045; EC 7.3.2.3]

Modules complete in this genome
Cysteine biosynthesis, serine => cysteine (M00021)
